TCA cycle in Conexibacter woesei DSM 14684

Genome GCF_000025265.1 (Actinomycetota); 12 of 16 orthologous groups present.

- GltA, Citrate synthase (COG0372; EC 2.3.3.16): CWOE_RS05445 (WP_012932572.1, 443 aa), CWOE_RS29195 (WP_012937266.1, 361 aa)
- AcnA, Aconitase A (COG1048; EC 4.2.1.3): CWOE_RS04985 (WP_012932483.1, 935 aa)
- Icd, Isocitrate dehydrogenase (COG0538; EC 1.1.1.42): CWOE_RS04555 (WP_012932397.1, 404 aa)
- LeuB, Isocitrate dehydrogenase (COG0473; EC 1.1.1.42): CWOE_RS05160 (WP_012932517.1, 370 aa), CWOE_RS17675 (WP_012935007.1, 368 aa), CWOE_RS17740 (WP_012935017.1, 341 aa)
- SucA, 2-oxoglutarate dehydrogenase complex, dehydrogenase (E1) component (COG0567; EC 1.2.4.2): CWOE_RS05210 (WP_012932526.1, 1425 aa)
- SucD, Succinyl-CoA synthetase, alpha subunit (COG0074; EC 6.2.1.5): CWOE_RS21155 (WP_012935680.1, 307 aa), CWOE_RS27845 (WP_012937000.1, 291 aa)
- SucC, Succinyl-CoA synthetase, beta subunit (COG0045; EC 6.2.1.5): CWOE_RS21150 (WP_012935679.1, 403 aa), CWOE_RS27840 (WP_012936999.1, 384 aa)
- SdhA, Succinate dehydrogenase, flavoprotein subunit (COG1053; EC 1.3.5.1): CWOE_RS07555 (WP_012932990.1, 593 aa), CWOE_RS26405 (WP_012936718.1, 639 aa), CWOE_RS26520 (WP_012936741.1, 563 aa)
- SdhB/FrdB, Succinate dehydrogenase, Fe-S protein subunit (COG0479; EC 1.3.5.1): CWOE_RS26400 (WP_012936717.1, 256 aa), CWOE_RS26525 (WP_012936742.1, 370 aa)
- FumC, Fumarase hydratase, class II (COG0114; EC 4.2.1.2): CWOE_RS29395 (WP_012937305.1, 440 aa)
- Mdh, Malate dehydrogenase (COG0039; EC 1.1.1.37): CWOE_RS26500 (WP_012936737.1, 331 aa)
- AllD, Malate dehydrogenase (COG2055; EC 1.1.1.37): CWOE_RS19525 (WP_012935366.1, 360 aa)
Not found in this genome: AcnB (COG1049), IcdM (COG2838), TtdA (COG1951), FumA (COG1838)
